Pathway: Vitamin B6 metabolism - Denitrificimonas caeni
KEGG pathway dce00750
Organism: Denitrificimonas caeni (Prokaryotes > Bacteria > other Gammaproteobacteria > Denitrificimonas)
Derived from the reference map by orthology, which does not show that the pathway is active here.
Class: Metabolism > Metabolism of cofactors and vitamins

## Pyridoxal phosphate biosynthesis, erythrose-4P => pyridoxal-P (module M00124, complete in this genome)
1. D-Erythrose 4-phosphate <=> 4-Phospho-D-erythronate. D-Erythrose 4-phosphate + NAD+ + H2O <=> 4-Phospho-D-erythronate + NADH + H+ (R01825, EC 1.2.1.72). Catalysed by D-erythrose 4-phosphate dehydrogenase: epd (O6P33_02820).
2. 4-Phospho-D-erythronate <=> 2-Oxo-3-hydroxy-4-phosphobutanoate. 4-Phospho-D-erythronate + NAD+ <=> 2-Oxo-3-hydroxy-4-phosphobutanoate + NADH + H+ (R04210, EC 1.1.1.290). Catalysed by erythronate-4-phosphate dehydrogenase: pdxB (O6P33_06960).
3. 2-Oxo-3-hydroxy-4-phosphobutanoate <=> O-Phospho-4-hydroxy-L-threonine. O-Phospho-4-hydroxy-L-threonine + 2-Oxoglutarate <=> 2-Oxo-3-hydroxy-4-phosphobutanoate + L-Glutamate (R05085, EC 2.6.1.52). Catalysed by phosphoserine aminotransferase: serC (O6P33_08670).
4. O-Phospho-4-hydroxy-L-threonine => 2-Amino-3-oxo-4-phosphonooxybutyrate. O-Phospho-4-hydroxy-L-threonine + NAD+ <=> 2-Amino-3-oxo-4-phosphonooxybutyrate + NADH + H+ (R05681, EC 1.1.1.262). Catalysed by 4-hydroxythreonine-4-phosphate dehydrogenase: pdxA (O6P33_01020).
5. 2-Amino-3-oxo-4-phosphonooxybutyrate => 3-Amino-2-oxopropyl phosphate. 2-Amino-3-oxo-4-phosphonooxybutyrate <=> 3-Amino-2-oxopropyl phosphate + CO2 (R07406, EC 1.1.1.262). Catalysed by 4-hydroxythreonine-4-phosphate dehydrogenase: pdxA.
6. 3-Amino-2-oxopropyl phosphate => Pyridoxine phosphate. 3-Amino-2-oxopropyl phosphate + 1-Deoxy-D-xylulose 5-phosphate <=> Pyridoxine phosphate + Orthophosphate + 2 H2O (R05838, EC 2.6.99.2). Catalysed by pyridoxine 5-phosphate synthase: pdxJ (O6P33_09835).
7. Pyridoxine phosphate => Pyridoxal phosphate. Pyridoxine phosphate + Oxygen <=> Hydrogen peroxide + Pyridoxal phosphate (R00278, EC 1.4.3.5). Catalysed by pyridoxamine 5'-phosphate oxidase: pdxH (O6P33_09200).

## Further reactions
O-Phospho-4-hydroxy-L-threonine => 4-Hydroxy-L-threonine. O-Phospho-4-hydroxy-L-threonine + H2O <=> 4-Hydroxy-L-threonine + Orthophosphate (R05086, EC 4.2.3.1). Catalysed by threonine synthase: thrC (O6P33_04685).
Pyridoxine <=> Pyridoxal. Pyridoxine + Oxygen <=> Pyridoxal + Hydrogen peroxide (R01711, EC 1.4.3.5). Catalysed by pyridoxamine 5'-phosphate oxidase: pdxH.
Pyridoxamine phosphate => Pyridoxal phosphate. Pyridoxamine phosphate + H2O + Oxygen <=> Pyridoxal phosphate + Ammonia + Hydrogen peroxide (R00277, EC 1.4.3.5). Catalysed by pyridoxamine 5'-phosphate oxidase: pdxH.
Pyridoxamine <=> Pyridoxal. Pyridoxamine + H2O + Oxygen <=> Pyridoxal + Ammonia + Hydrogen peroxide (R01710, EC 1.4.3.5). Catalysed by pyridoxamine 5'-phosphate oxidase: pdxH.

## Modules complete in this genome
Pyridoxal phosphate biosynthesis, erythrose-4P => pyridoxal-P (M00124)
